Organism: Mariprofundus micogutta. Proteins placed by automatic annotation (unreviewed entries).

Member: enoyl-[acyl-carrier-protein] reductase (NADH) (EC 1.3.1.9). Genes: MMIC_P1857 (A0A1L8CPN4)
  a 2,3-saturated acyl-[ACP] + NAD(+) = a (2E)-enoyl-[ACP] + NADH + H(+) [RHEA:10240]
Member: beta-ketoacyl-[acyl-carrier-protein] synthase III (EC 2.3.1.180). Genes: fabH (MMIC_P0109, A0A1L8CJW0)
  malonyl-[ACP] + acetyl-CoA + H(+) = 3-oxobutanoyl-[ACP] + CO2 + CoA [RHEA:12080]
Member: 3-oxoacyl-[acyl-carrier-protein] reductase (EC 1.1.1.100). Genes: MMIC_P0107 (A0A1L8CJT3)
  a (3R)-hydroxyacyl-[ACP] + NADP(+) = a 3-oxoacyl-[ACP] + NADPH + H(+) [RHEA:17397]
Member: beta-ketoacyl-[acyl-carrier-protein] synthase I (EC 2.3.1.41); beta-ketoacyl-[acyl-carrier-protein] synthase II (EC 2.3.1.179). Genes: MMIC_P0105 (A0A1L8CJU8)
  a fatty acyl-[ACP] + malonyl-[ACP] + H(+) = a 3-oxoacyl-[ACP] + holo-[ACP] + CO2 [RHEA:22836]
  (9Z)-hexadecenoyl-[ACP] + malonyl-[ACP] + H(+) = 3-oxo-(11Z)-octadecenoyl-[ACP] + holo-[ACP] + CO2 [RHEA:55040]
Other members. Genes: acpP (MMIC_P0106, A0A1L8CJT6), MMIC_P2143 (A0A1L8CQJ7)

Pathway: fatty acid biosynthesis (lipid metabolism) in Mariprofundus micogutta.
